# Biosynthesis of vancomycin group antibiotics - Streptomyces microflavus
KEGG pathway sfi01055
Organism: Streptomyces microflavus (Prokaryotes > Bacteria > Actinomycetota > Streptomyces)
The steps and any description are KEGG's general ones. This genome's genes are matched to them by orthology.
Class: Metabolism > Metabolism of terpenoids and polyketides

Reactions:
- dTDP-glucose => dTDP-4-oxo-6-deoxy-D-glucose. dTDP-glucose <=> dTDP-4-oxo-6-deoxy-D-glucose + H2O (R06513, EC 4.2.1.46). Catalysed by dTDP-glucose 4,6-dehydratase: SFUL_5273.
- dTDP-4-oxo-6-deoxy-D-glucose => dTDP-3,4-dioxo-2,6-dideoxy-D-glucose. dTDP-4-oxo-6-deoxy-D-glucose <=> dTDP-3,4-dioxo-2,6-dideoxy-D-glucose + H2O (R05518, EC 4.2.1.159). Catalysed by dTDP-4-dehydro-6-deoxy-alpha-D-glucopyranose 2,3-dehydratase: SFUL_5272.
- dTDP-3-amino-2,3,6-trideoxy-4-keto-D-glucose => dTDP-3-amino-2,3,6-trideoxy-C-methyl-D-erythro-hexopyranos-4-ulose. dTDP-3-amino-2,3,6-trideoxy-4-keto-D-glucose + S-Adenosyl-L-methionine <=> dTDP-3-amino-2,3,6-trideoxy-C-methyl-D-erythro-hexopyranos-4-ulose + S-Adenosyl-L-homocysteine (R06627). Catalysed by methylation protein EvaC: SFUL_5278.
